Carbohydrates and related molecules in Collimonas pratensis Ter91
Subsystem of EMBL GEMs Collimonas pratensis Ter91, a genome-scale metabolic model of Collimonas pratensis Ter91. It holds 9 reactions and 6 genes.
The model file names no subsystems; reactions are grouped by the subsystem or pathway that their identifiers have in BiGG, VMH, KEGG or MetaCyc, so a group may be only a fragment of its pathway.

1. Aldehyde dehydrogenase  propanal  NAD (ALDD3)
   H2O + NAD+ + Propanal => 2 H+ + NADH + Propionate (n-C3:0)  (cytosol)
   Genes: WP_061935357.1 or WP_061942318.1 or WP_082793092.1

2. Aldehyde dehydrogenase  aminoacetaldehyde  NAD (ALDD31_1)
   H2O + NAD+ + Aminoacetaldehyde => Glycine + H+ + NADH  (cytosol)
   Genes: WP_061935357.1 or WP_061942318.1 or WP_082793092.1

3. Aldehyde dehydrogenase  hexanal  NAD (ALDD6), EC 1.2.1.3, 1.2.1.36, 1.2.1.48
   H2O + NAD+ + Hexanal => 2 H+ + Hexanoate (n-C6:0) + NADH  (cytosol)
   Genes: WP_061935357.1 or WP_061942318.1 or WP_082793092.1

4. Galactarate dehydratase (GALCTD_1), EC 4.2.1.42
   D Galactarate => H2O + 5 Dehydro 4 deoxy D glucarate  (cytosol)
   Genes: WP_061935898.1

5. 5 dehydro 4 deoxyglucarate aldolase (GLCRAL_1), EC 4.1.2.20
   5 Dehydro 4 deoxy D glucarate => Pyruvate + 2 Hydroxy 3 oxopropanoate  (cytosol)

6. 2 hydroxy 3 oxopropionate reductase  NAD (HOXPRx), EC 1.1.1, 1.1.1.60
   (R)-Glycerate + NAD+ <=> H+ + NADH + 2 Hydroxy 3 oxopropanoate  (cytosol)

7. Glucarate dehydratase (GLCRD_1), EC 4.2.1.40
   D-Glucarate => H2O + 5 Dehydro 4 deoxy D glucarate  (cytosol)
   Genes: WP_061937248.1

8. Gluconokinase (GNKr), EC 2.7.1.12
   ATP + D Gluconate => 6-Phospho-D-gluconate + ADP + H+  (cytosol)
   Genes: WP_061945591.1

9. Inositol catabolic reactions  lumped (INSCR)
   ATP + 2-Inosose => ADP + Dihydroxyacetone phosphate + 2 H+ + Malonate semialdehyde  (cytosol)

Genes: WP_061935357.1, WP_061942318.1, WP_082793092.1, WP_061935898.1, WP_061937248.1, WP_061945591.1